Organism: Idiomarina zobellii. Proteins placed by automatic annotation (unreviewed entries).

Other members. Genes: AFK76_11910 (A0A837N6I9)

Pathway: adenosylcobalamin biosynthesis (cofactor biosynthesis) in Idiomarina zobellii.
